A KEGG organism pathway
Organism: Pseudomyrmex gracilis (graceful twig ant) (Eukaryotes > Animals > Insects > Hymenoptera)
Projected from a reference pathway through KEGG orthologs, so not all of it need apply to this organism.

Reaction sequence 1
Step 1: (6Z,9Z,12Z,15Z,18Z,21Z)-Tetracosahexaenoyl-CoA => (2E,6Z,9Z,12Z,15Z,18Z,21Z)-Tetracosaheptaenoyl-CoA. (6Z,9Z,12Z,15Z,18Z,21Z)-Tetracosahexaenoyl-CoA + Oxygen <=> (2E,6Z,9Z,12Z,15Z,18Z,21Z)-Tetracosaheptaenoyl-CoA + Hydrogen peroxide (R07934, EC 1.3.3.6). Catalysed by acyl-CoA oxidase: 109856531, 109862757.
Step 2: (2E,6Z,9Z,12Z,15Z,18Z,21Z)-Tetracosaheptaenoyl-CoA => (3R,6Z,9Z,12Z,15Z,18Z,21Z)-3-Hydroxytetracosahexaenoyl-CoA. (3R,6Z,9Z,12Z,15Z,18Z,21Z)-3-Hydroxytetracosahexaenoyl-CoA <=> (2E,6Z,9Z,12Z,15Z,18Z,21Z)-Tetracosaheptaenoyl-CoA + H2O (R07935, EC 4.2.1.119). Catalysed by (3R)-3-hydroxyacyl-CoA dehydrogenase / 3a,7a,12a-trihydroxy-5b-cholest-24-enoyl-CoA hydratase / enoyl-CoA hydratase 2: Mfe2 (109854791).
Step 3: (3R,6Z,9Z,12Z,15Z,18Z,21Z)-3-Hydroxytetracosahexaenoyl-CoA => (6Z,9Z,12Z,15Z,18Z,21Z)-3-Oxotetracosahexaenoyl-CoA. (3R,6Z,9Z,12Z,15Z,18Z,21Z)-3-Hydroxytetracosahexaenoyl-CoA + NAD+ <=> (6Z,9Z,12Z,15Z,18Z,21Z)-3-Oxotetracosahexaenoyl-CoA + NADH + H+ (R07936, EC 1.1.1.-). Catalysed by (3R)-3-hydroxyacyl-CoA dehydrogenase / 3a,7a,12a-trihydroxy-5b-cholest-24-enoyl-CoA hydratase / enoyl-CoA hydratase 2: Mfe2.
Step 4: (6Z,9Z,12Z,15Z,18Z,21Z)-3-Oxotetracosahexaenoyl-CoA => (4Z,7Z,10Z,13Z,16Z,19Z)-Docosahexaenoyl-CoA. (4Z,7Z,10Z,13Z,16Z,19Z)-Docosahexaenoyl-CoA + Acetyl-CoA <=> CoA + (6Z,9Z,12Z,15Z,18Z,21Z)-3-Oxotetracosahexaenoyl-CoA (R07937, EC 2.3.1.176). Catalysed by sterol carrier protein 2: ScpX (109861339).
Step 5: New starting compound: (6Z,9Z,12Z,15Z,18Z)-Tetracosapentaenoyl-CoA => (2E,6Z,9Z,12Z,15Z,18Z)-Tetracosahexaenoyl-CoA. (6Z,9Z,12Z,15Z,18Z)-Tetracosapentaenoyl-CoA + Oxygen <=> (2E,6Z,9Z,12Z,15Z,18Z)-Tetracosahexaenoyl-CoA + Hydrogen peroxide (R07950, EC 1.3.3.6). Catalysed by acyl-CoA oxidase: 109856531, 109862757.
Step 6: (2E,6Z,9Z,12Z,15Z,18Z)-Tetracosahexaenoyl-CoA => (3R,6Z,9Z,12Z,15Z,18Z)-3-Hydroxytetracosapentaenoyl-CoA. (3R,6Z,9Z,12Z,15Z,18Z)-3-Hydroxytetracosapentaenoyl-CoA <=> (2E,6Z,9Z,12Z,15Z,18Z)-Tetracosahexaenoyl-CoA + H2O (R07951, EC 4.2.1.119). Catalysed by (3R)-3-hydroxyacyl-CoA dehydrogenase / 3a,7a,12a-trihydroxy-5b-cholest-24-enoyl-CoA hydratase / enoyl-CoA hydratase 2: Mfe2.
Step 7: (3R,6Z,9Z,12Z,15Z,18Z)-3-Hydroxytetracosapentaenoyl-CoA => (6Z,9Z,12Z,15Z,18Z)-3-Oxotetracosapentaenoyl-CoA. (3R,6Z,9Z,12Z,15Z,18Z)-3-Hydroxytetracosapentaenoyl-CoA + NAD+ <=> (6Z,9Z,12Z,15Z,18Z)-3-Oxotetracosapentaenoyl-CoA + NADH + H+ (R07952, EC 1.1.1.-). Catalysed by (3R)-3-hydroxyacyl-CoA dehydrogenase / 3a,7a,12a-trihydroxy-5b-cholest-24-enoyl-CoA hydratase / enoyl-CoA hydratase 2: Mfe2.
Step 8: (6Z,9Z,12Z,15Z,18Z)-3-Oxotetracosapentaenoyl-CoA => (4Z,7Z,10Z,13Z,16Z)-Docosapentaenoyl-CoA. (4Z,7Z,10Z,13Z,16Z)-Docosapentaenoyl-CoA + Acetyl-CoA <=> CoA + (6Z,9Z,12Z,15Z,18Z)-3-Oxotetracosapentaenoyl-CoA (R07953, EC 2.3.1.176). Catalysed by sterol carrier protein 2: ScpX.

Further reactions
* Palmitoyl-CoA => 3-Oxostearoyl-CoA + CO2 + CoA. Malonyl-CoA + Palmitoyl-CoA <=> 3-Oxostearoyl-CoA + CoA + CO2 (R07758, EC 2.3.1.199). Catalysed by elongation of very long chain fatty acids protein 6: Baldspot (109863440).
* 3-Oxostearoyl-CoA + NADPH + H+ => NADP+ + 3-Hydroxyoctadecanoyl-CoA. 3-Oxostearoyl-CoA + NADPH + H+ <=> 3-Hydroxyoctadecanoyl-CoA + NADP+ (R07759, EC 1.1.1.330). Catalysed by 17beta-estradiol 17-dehydrogenase / very-long-chain 3-oxoacyl-CoA reductase: 109851840, spidey (109859341).
* 3-Hydroxyoctadecanoyl-CoA => (2E)-Octadecenoyl-CoA. 3-Hydroxyoctadecanoyl-CoA <=> (2E)-Octadecenoyl-CoA + H2O (R07760, EC 4.2.1.134). Catalysed by very-long-chain (3R)-3-hydroxyacyl-CoA dehydratase: Hacd1 (109853799), Hacd2 (109855778).
* NADPH + H+ + (2E)-Octadecenoyl-CoA => Stearoyl-CoA. (2E)-Octadecenoyl-CoA + NADPH + H+ <=> Stearoyl-CoA + NADP+ (R07761, EC 1.3.1.93). Catalysed by very-long-chain enoyl-CoA reductase: Sc2 (109859407).
* Stearoyl-CoA => Oleoyl-CoA. Stearoyl-CoA + 2 Ferrocytochrome b5 + Oxygen + 2 H+ <=> Oleoyl-CoA + 2 Ferricytochrome b5 + 2 H2O (R02222, EC 1.14.19.1). Catalysed by stearoyl-CoA desaturase (Delta-9 desaturase): 109852249, 109852387, 109855933, 109856059, 109856061, 109856062, 109856065, 109856066, 109856072, 109856075, 109862434, 109862503, 109863381.
* Palmitoyl-CoA => Palmitoleoyl-CoA. Palmitoyl-CoA + 2 Ferrocytochrome b5 + Oxygen + 2 H+ <=> Palmitoleoyl-CoA + 2 Ferricytochrome b5 + 2 H2O (R12173, EC 1.14.19.1). Catalysed by stearoyl-CoA desaturase (Delta-9 desaturase): 109852249, 109852387, 109855933, 109856059, 109856061, 109856062, 109856065, 109856066, 109856072, 109856075, 109862434, 109862503, 109863381.

Other genes on the map
* 109854968: elongation of very long chain fatty acids protein 4-like [K10247; EC 2.3.1.199]
* 109854969: elongation of very long chain fatty acids protein 1-like isoform X1 [K10247; EC 2.3.1.199]
* 109852988: elongation of very long chain fatty acids protein AAEL008004-like [K10249; EC 2.3.1.199]
* bond (109856621): elongation of very long chain fatty acids protein AAEL008004-like [K10249; EC 2.3.1.199]
* 109861827: elongation of very long chain fatty acids protein 4-like [K10249; EC 2.3.1.199]
* 109855314: elongation of very long chain fatty acids protein AAEL008004-like isoform X1 [K10250; EC 2.3.1.199]
* 109856612: elongation of very long chain fatty acids protein AAEL008004-like [K10250; EC 2.3.1.199]
* 109856614: elongation of very long chain fatty acids protein 7-like isoform X1 [K10250; EC 2.3.1.199]
* sit (109856616): elongation of very long chain fatty acids protein AAEL008004-like [K10250; EC 2.3.1.199]
* 109856617: elongation of very long chain fatty acids protein AAEL008004-like [K10250; EC 2.3.1.199]
* 109857837: elongation of very long chain fatty acids protein AAEL008004-like [K10250; EC 2.3.1.199]
* 109858185: elongation of very long chain fatty acids protein AAEL008004-like isoform X1 [K10250; EC 2.3.1.199]
* 109859752: elongation of very long chain fatty acids protein AAEL008004-like [K10250; EC 2.3.1.199]
* 109861511: elongation of very long chain fatty acids protein AAEL008004-like [K10250; EC 2.3.1.199]
* 109861512: elongation of very long chain fatty acids protein AAEL008004-like isoform X1 [K10250; EC 2.3.1.199]
* 109861630: elongation of very long chain fatty acids protein AAEL008004-like [K10250; EC 2.3.1.199]
* 109861631: elongation of very long chain fatty acids protein AAEL008004-like isoform X1 [K10250; EC 2.3.1.199]
* 109863095: elongation of very long chain fatty acids protein AAEL008004-like [K10250; EC 2.3.1.199]

The pathway described above: Biosynthesis of unsaturated fatty acids - Pseudomyrmex gracilis (graceful twig ant)
KEGG pathway pgc01040
Class: Metabolism > Lipid metabolism

Modules complete in this genome
* Fatty acid elongation in endoplasmic reticulum (M00415)
* beta-Oxidation, peroxisome, VLCFA (M00861)
